# Lipid metabolism > fatty acid biosynthesis > plastidial fatty acid synthase (ptFAS) system > ketoacyl-ACP synthase (ptKAS) activities > ketoacyl-ACP synthase II

Organism: Oryza sativa ssp. japonica
Source: MapMan bin assignment (PLAZA 5.0)

Genes assigned to this bin (1):
- LOC4343906 (3-oxoacyl-[acyl-carrier-protein] synthase II, chloroplastic)

Identifier: 5.1.4.2.2
Parent bin: Lipid metabolism > fatty acid biosynthesis > plastidial fatty acid synthase (ptFAS) system > ketoacyl-ACP synthase (ptKAS) activities
